Organism: Chondrus crispus

Inferred computationally, by protein orthology, from the curated rice pathway; names of forms and residue numbers follow that pathway's proteins.

Steps, following the curated links (steps without a link are placed after those that make their inputs):

Step 1: aspartate kinase
L-Asp + ATP -> L-aspartyl-4-phosphate + ADP
Takes place in: cytosol
Enzyme or catalyst: aspartate kinase, aspartate kinase activity (EC 2.7.2.4)
Where:
  L-Asp = L-aspartate(1-)
  L-aspartyl-4-phosphate = 4-phospho-L-aspartic acid
  aspartate kinase = any of CHC_T00002228001, CHC_T00008550001
Followed by: step 2

Step 2: aspartate-semialdehyde dehydrogenase
L-aspartyl-4-phosphate + NADPH + H+ -> L-aspartate-semialdehyde + NADP+ + Pi
Takes place in: cytosol
Enzyme or catalyst: CHC_T00009278001, aspartate-semialdehyde dehydrogenase (NADP+) activity (EC 1.2.1.11)
Where:
  L-aspartate-semialdehyde = L-aspartic 4-semialdehyde
Leads on, in another pathway, to: homoserine dehydrogenase

Step 3: dihydrodipicolinate reductase
L-2,3-dihydrodipicolinate + NAD(P)H + H+ -> tetrahydrodipicolinate + NAD(P)+
Takes place in: cytosol
Enzyme or catalyst: dihydrodipicolinate reductase, 4-hydroxy-tetrahydrodipicolinate reductase activity (EC 1.17.1.8)
Where:
  L-2,3-dihydrodipicolinate = (S)-2,3-dihydrodipicolinic acid
  NAD(P)H = any of NADH, NADPH
  tetrahydrodipicolinate = (S)-2,3,4,5-tetrahydrodipicolinate(2-)
  NAD(P)+ = any of NAD+, NADP+
  dihydrodipicolinate reductase = any of CHC_T00009278001, CHC_T00003353001, ycf39, CHC_T00009523001
Leads on, in another pathway, to: diaminopimelate aminotransferase plastidic

Step 4: diaminopimelate decarboxylase
meso-diaminopimelate -> CO2 + L-Lys
Takes place in: cytosol
Enzyme or catalyst: CHC_T00009352001, diaminopimelate decarboxylase activity (EC 4.1.1.20)
Where:
  meso-diaminopimelate = meso-2,6-diaminopimelic acid
  L-Lys = L-lysinium(1+)

Participating genes (7): CHC_T00002228001, CHC_T00003353001, CHC_T00008550001, CHC_T00009278001, CHC_T00009352001, CHC_T00009523001, ycf39

Pathway: Lysine biosynthesis I
Plant Reactome R-CCR-1119273; GO: obsolete L-lysine biosynthetic process via diaminopimelate and N-succinyl-2-amino-6-ketopimelate (GO:0033359)

Part of: Amino acid biosynthesis